# Solute transport > carrier-mediated transport > MTCC-type transporter activities > adenine nucleotide transporter *(APC)

Organism: Solanum tuberosum
Source: MapMan bin assignment (Mercator4 v7, UniTato)

Genes assigned to this bin (2):
- Soltu.DM.06G024610
- Soltu.DM.03G032350

Identifier: 24.2.13.1
Parent bin: Solute transport > carrier-mediated transport > MTCC-type transporter activities
